Type IVB secretion/DNA transfer system in Nitrospina watsonii 347

Genome GCF_946900835.1 (Other_Bacteria); 1 of 7 orthologous groups present.

- DotG, Type IVB secretion/DNA transfer system protein DotG/IcmE, contains pentapeptide repeats (COG1357): QML71_RS00260 (WP_282009891.1, 290 aa), QML71_RS01495 (WP_282010128.1, 220 aa), QML71_RS02550 (WP_282010332.1, 129 aa), QML71_RS02790 (WP_282010379.1, 705 aa), QML71_RS06305 (WP_282011067.1, 283 aa), QML71_RS07290 (WP_282011263.1, 298 aa), QML71_RS08490 (WP_282011494.1, 172 aa), QML71_RS08860 (WP_282011563.1, 241 aa), QML71_RS09270 (WP_282011639.1, 138 aa), QML71_RS09275 (WP_282011640.1, 168 aa), QML71_RS10275 (WP_282011831.1, 483 aa), QML71_RS10310 (WP_282011838.1, 136 aa)
Not found in this genome: DotC (COG6034), DotD (COG6035), DotE (COG6036), DotF (COG6037), DotH (COG6038), DotN (COG6039)
